L-phenylalanine degradation in Brassica rapa

Class: Amino-acid degradation. Proteins placed by automatic annotation (unreviewed entries).

Sub-pathway: acetoacetate and fumarate from L-phenylalanine
Step 4 of 6: homogentisate 1,2-dioxygenase (EC 1.13.11.5). Genes: Bra022692 (M4E1P2), BRAPAZ1V2_A02P15430.2 (A0A3P6AP13)
  homogentisate + O2 = 4-maleylacetoacetate + H(+) [RHEA:15449]
Step 6 of 6: fumarylacetoacetase (EC 3.7.1.2). Genes: Bra019738 (M4DT95), BRAPAZ1V2_A06P09850.2 (A0A8D9D160)
  4-fumarylacetoacetate + H2O = acetoacetate + fumarate + H(+) [RHEA:10244]

Not placed at a step:
Other members. Genes: BRAPAZ1V2_A10P11880.2 (A0A8D9MH31)
